Gut microbiome atlas model msp_1984: Alanine, aspartate and glutamate metabolism
Organism: unclassified Muribaculaceae (metagenomic species pangenome msp_1984)
10 reactions.
The model file names no subsystems; reactions are grouped by the subsystem or pathway that their identifiers have in BiGG, VMH, KEGG or MetaCyc, so a group may be only a fragment of its pathway.

1. L-Glutamate:NADP+ oxidoreductase (deaminating), EC 1.4.1.3, 1.4.1.4
   NADPH + NH3 + 2-Oxoglutarate + H+ => H2O + NADP + L-Glutamate  (cytosol)

2. L-Glutamate:ammonia ligase (ADP-forming), EC 6.3.1.2
   ATP + NH3 + L-Glutamate => ADP + Phosphate + L-Glutamine + H+  (cytosol)

3. L-Glutamate:NADP+ oxidoreductase (transaminating), EC 1.4.1.13
   NADPH + 2-Oxoglutarate + L-Glutamine + H+ => NADP + 2 L-Glutamate  (cytosol)

4. L-Glutamate 1-carboxy-lyase, EC 4.1.1.15, 4.1.1.19
   L-Glutamate + H+ => CO2 + GABA  (cytosol)

5. 4-Aminobutanoate:2-oxoglutarate aminotransferase, EC 2.6.1.19
   2-Oxoglutarate + GABA <=> L-Glutamate + 4-Oxobutanoate  (cytosol)

6. L-Aspartate:2-oxoglutarate aminotransferase, EC 2.6.1.1
   2-Oxoglutarate + L-Aspartate <=> L-Glutamate + Oxaloacetate  (cytosol)

7. L-Glutamine amidohydrolase, EC 3.5.1.2, 3.5.1.38, 6.3.5.5
   H2O + L-Glutamine => NH3 + L-Glutamate  (cytosol)

8. L-Aspartic acid:oxygen oxidoreductase (deaminating), EC 1.4.3.2, 1.4.3.16
   H2O + O2 + L-Aspartate => NH3 + H2O2 + Oxaloacetate  (cytosol)

9. L-Alanine:NAD+ oxidoreductase (deaminating), EC 1.4.1.1
   NADH + NH3 + Pyruvate + H+ => H2O + NAD + L-Alanine  (cytosol)

10. L-Aspartate 4-carboxy-lyase, EC 4.1.1.12
   L-Aspartate + H+ => CO2 + L-Alanine  (cytosol)